Organism: Tarenaya hassleriana
Source: MapMan bin assignment (PLAZA 5.0)

Genes assigned to this bin (7):
THA.LOC104806419, THA.LOC104813024, THA.LOC104817307, THA.LOC104823593, THA.LOC104802042, THA.LOC104809373, THA.LOC104817866

MapMan bin: Protein homeostasis > ubiquitin-proteasome system > ubiquitin-fold protein conjugation > ubiquitin conjugation (ubiquitylation) > ubiquitin-ligase E3 activities > RING-domain E3 ligase activities > RING-H2-class ligase activities > ubiquitin protein ligase (BRH)
Identifier: 19.2.2.1.4.3.3.8
Parent bin: Protein homeostasis > ubiquitin-proteasome system > ubiquitin-fold protein conjugation > ubiquitin conjugation (ubiquitylation) > ubiquitin-ligase E3 activities > RING-domain E3 ligase activities > RING-H2-class ligase activities
